Organism: Homo sapiens

Components:
- SCGB1D1 (Secretoglobin family 1D member 1, UniProt O95968)
- OR13C3 (Olfactory receptor 13C3, UniProt Q8NGS6)

hu.MAP: huMAP3_03773.1
Evidence: machine learning method evidence used in automatic assertion (ECO:0008004)

Complex: Predicted complex OR13C3-SCGB1D1
Complex Portal accession: CPX-11174